Ribosome biogenesis in eukaryotes - Plasmodium knowlesi
KEGG pathway pkn03008
Organism: Plasmodium knowlesi (Eukaryotes > Protists > Alveolates > Apicomplexans)
The steps and any description are KEGG's general ones. This genome's genes are matched to them by orthology.
Class: Genetic Information Processing > Translation

Ribosomes are the cellular factories responsible for making proteins. In eukaryotes, ribosome biogenesis involves the production and correct assembly of four rRNAs and about 80 ribosomal proteins. It requires hundreds of factors not present in the mature particle. In the absence of these proteins, ribosome biogenesis is stalled and cell growth is terminated even under optimal growth conditions. The primary pre-rRNA transcript is assembled into the 90S pre-ribosome, which contains both 40S and 60S assembly factors. Within this complex, the pre-rRNA is cleaved. pre-60S ribosomes are subjected to several sequential processing steps in the nucleoplasm involving numerous assembly intermediates before it is exported to the cytoplasm and matured into the 60S ribosomal subunit. The pre-40S ribosome is matured to the small ribosomal subunit in the cytoplasm by cleavage.

Genes
  PKNH_0901300 (7320754): casein kinase II beta chain, putative [K03115]
  PKNH_1259000 (7322422): casein kinase II beta chain, putative [K03115]
  PKNH_0906000 (7320646): casein kinase 2, alpha subunit, putative [K03097; EC 2.7.11.1]
  PKNH_1119900 (7321491): RNA-binding protein, putative [K14545]
  PKNH_1443700 (7323332): WD repeat-containing protein, putative [K14553]
  PKNH_1234100 (7321927): U3 small nucleolar RNA-associated protein 12, putative [K14556]
  PKNH_0116600 (7318394): periodic tryptophan protein 2, putative [K14558]
  PKNH_0611500 (7319599): U3 small nucleolar ribonucleoprotein MPP10, putative [K14559]
  PKNH_1220500 (7322027): U3 small nucleolar ribonucleoprotein IMP3, putative [K14560]
  PKNH_1312600 (7319525): u3 small nucleolar ribonucleoprotein protein. u3 small nucleolar ribonucleoprotein protein [K14561]
  PKNH_1351000 (7322913): rRNA 2'-O-methyltransferase fibrillarin, putative [K14563; EC 2.1.1.-]
  PKNH_0916200 (7320962): nucleolar protein 56, putative [K14564]
  PKNH_0808200 (7320451): nucleolar protein 5, putative [K14565]
  PKNH_0921700 (7321017): 13 kDa ribonucleoprotein-associated protein, putative [K12845]
  PKNH_1340500 (7322980): H/ACA ribonucleoprotein complex subunit 4, putative [K11131; EC 5.4.99.-]
  PKNH_1409900 (7323414): snornp gar1-like protein [K11128]
  PKNH_0419600 (7322662): H/ACA ribonucleoprotein complex subunit 3, putative [K11130]
  PKNH_0501500 (7319535): uncharacterized protein [K14566]
  PKNH_0115800 (7318386): U3 small nucleolar RNA-associated protein 14, putative [K14567]
  PKNH_1315500 (7319496): ribosome biogenesis protein nep1-like protein [K14568; EC 2.1.1.260]
  PKNH_0206800 (7318611): aarp2 protein, putative [K14569]
  PKNH_0604900 (7319730): N-acetyltransferase, GNAT family, putative [K14521; EC 2.3.1.-]
  PKNH_1210000 (7322279): RNA 3'-terminal phosphate cyclase-like protein, putative [K11108]
  PKNH_0108200 (7318431): ribonucleases P/MRP protein subunit POP1, putative [K01164; EC 3.1.26.5]
  PKNH_1121900 (7321512): ribonuclease P protein subunit p29, putative [K03538; EC 3.1.26.5]
  PKNH_0909400 (7320679): conserved Plasmodium protein, unknown function [K14530; EC 3.1.26.5]
  PKNH_0903900 (7320780): exonuclease, putative [K12618; EC 3.1.13.-]
  PKNH_0707400 (7320095): exoribonuclease, putative [K12619; EC 3.1.13.-]
  PKNH_1137100 (7321581): nucleolar GTP-binding protein 1, putative [K06943]
  PKNH_1335000 (7322867): nucleolar GTP-binding protein 2, putative [K14537]
  PKNH_1003900 (7321347): nucleolar preribosomal GTPase, putative [K14538]
  PKNH_1425900 (7323490): AAA family ATPase, putative [K14571]
  PKNH_0421100 (7322647): dynein-related AAA-type ATPase, putative [K14572]
  PKNH_0511400 (7319345): uncharacterized protein [K11883]
  PKNH_0915400 (7320740): GTP-binding nuclear protein RAN/TC4, putative [K07936]
  PKNH_0840200 (7320363): exportin-1, putative [K14290]
  PKNH_0213900 (7318706): NMD3-like protein [K07562]
  PKNH_1267800 (7321869): eukaryotic translation initiation factor 6, putative [K03264]
  PKNH_1347400 (7322881): ribosome maturation protein SBDS, putative [K14574]
  PKNH_1327400 (7322690): large subunit GTPase 1, putative [K14539; EC 3.6.1.-]
  PKNH_0202600 (7318673): uncharacterized protein [K18532; EC 2.7.4.3]
  PKNH_1450300 (7323168): serine/threonine protein kinase RIO1, putative [K07178; EC 2.7.11.1]
  PKNH_0512800 (7319358): serine/threonine protein kinase RIO2, putative [K07179; EC 2.7.11.1]
  PKNH_0320900 (62348032): 18S ribosomal RNA [K01979]
  PKNH_1001200 (62348141): 18S ribosomal RNA [K01979]
  PKNH_1323850 (62348191): 18S ribosomal RNA [K01979]
  PKNH_1001000 (62348139): 28S ribosomal RNA [K01982]
  PKNH_1339300 (62348207): 5S ribosomal RNA [K01981]
  PKNH_1339400 (62348208): 5S ribosomal RNA [K01981]
  PKNH_1339500 (62348209): 5S ribosomal RNA [K01981]

Related pathways
  Ribosome
